Organism: Cytospora leucostoma. Proteins placed by automatic annotation (unreviewed entries).

Sub-pathway: L-threonine from L-aspartate
Step 2 of 5: aspartate-semialdehyde dehydrogenase (EC 1.2.1.11). Genes: VPNG_03597 (A0A423XCZ4)
  L-aspartate 4-semialdehyde + phosphate + NADP(+) = 4-phospho-L-aspartate + NADPH + H(+) [RHEA:24284]
Step 3 of 5: homoserine dehydrogenase (EC 1.1.1.3). Genes: VPNG_09004 (A0A423W044)
  L-homoserine + NADP(+) = L-aspartate 4-semialdehyde + NADPH + H(+) [RHEA:15761]
Step 4 of 5: homoserine kinase (EC 2.7.1.39). Genes: VPNG_06911 (A0A423WXC3)
  L-homoserine + ATP = O-phospho-L-homoserine + ADP + H(+) [RHEA:13985]
Step 5 of 5: threonine synthase (EC 4.2.3.1). Genes: VPNG_05104 (A0A423X4K9)
  O-phospho-L-homoserine + H2O = L-threonine + phosphate [RHEA:10840]

Pathway: L-threonine biosynthesis (amino-acid biosynthesis) in Cytospora leucostoma.
